2016505.3 (emmamglass/ProbioticsAndWomensHealth): Citrate cycle (TCA cycle)
Organism: Parenemella sanctibonifatiensis
13 reactions and 15 genes.
The model file names no subsystems; reactions are grouped by the subsystem or pathway that their identifiers have in BiGG, VMH, KEGG or MetaCyc, so a group may be only a fragment of its pathway.
The model names genes by KEGG entries, such as prv:G7070_13860. These are probably homologs, not this organism's own genes.

reaction | equation | compartment | EC | gene rule | PMID
Complex_II | Succinate + Q <-> Fumarate + QH2 | cytosol | 1.3.5.1 | prv:G7070_13860 or gez:FE251_00440 or caba:SBC2_75270 or prv:G7070_13855 or mgg:MPLG2_1876 | -
Fumarate Hydratase | L-Malate <-> H2O + Fumarate | cytosol | 4.2.1.2 | mph:MLP_43720 | -
Succinate Thiokinase | ATP + CoA + Succinate <-> ADP + Phosphate + Succinyl-CoA | cytosol | 6.2.1.5 | pei:H9L10_01935 or micg:GJV80_22615 | -
2-oxoacid dehydrogenase family protein | Dihydrolipoamide-E + Succinyl-CoA <-> S-Succinyldihydrolipoamide-E + CoA | cytosol | 2.3.1.61 | mph:MLP_42230 | -
2-oxoglutarate dehydrogenase E1 component, putative / oxoglutarate decarboxylase, putative / alpha-ketoglutaric dehydrogenase, putative | Enzyme N6-(lipoyl)lysine + 3-Carboxy-1-hydroxypropyl-ThPP <-> TPP + S-Succinyldihydrolipoamide-E | cytosol | 1.2.4.2 | mph:MLP_30780 | -
2-Oxoglutarate Dehydrogenase E1 Component, Putative / Oxoglutarate Decarboxylase, Putative / Alpha-Ketoglutaric Dehydrogenase, Putative | 2-Oxoglutarate + TPP + H+ -> 3-Carboxy-1-hydroxypropyl-ThPP + CO2 | cytosol | 1.2.4.2 | mph:MLP_30780 | -
Malate Dehydrogenase (Nad) | NAD + L-Malate <-> NADH + Oxaloacetate + H+ | cytosol | 1.1.1.299, 1.1.1.37 | tes:BW730_09745 | -
Citrate Synthase | H2O + Acetyl-CoA + Oxaloacetate -> CoA + H+ + Citrate | cytosol | 2.3.3.1, 2.3.3.16, 2.3.3.3 | dco:SAMEA4475696_0218 | -
Aconitate Hydratase | Citrate <-> H2O + cis-Aconitate | cytosol | 4.2.1.3, 4.2.1.4 | mph:MLP_22650 | -
Aconitate Hydratase, Cytoplasmic, Putative / Citrate Hydro-Lyase/Aconitase, Putative | cis-Aconitate + H2O <-> Isocitrate | cytosol | 4.2.1.3 | mph:MLP_22650 | -
Isocitrate:Nadp+ Oxidoreductase | Isocitrate + NADP <-> NADPH + H+ + Oxalosuccinate | cytosol | 1.1.1.42 | teh:GKE56_00205 | -
IDH (ambiguous) | Oxalosuccinate + H+ -> CO2 + 2-Oxoglutarate | cytosol | 1.1.1.42, 4.1.1.- | teh:GKE56_00205 | -
Pyruvic Carboxylase | ATP + Pyruvate + H2CO3 -> ADP + Phosphate + Oxaloacetate + H+ | cytosol | 6.4.1.1 | mph:MLP_46180 | -